Secondary metabolism > terpenoids > carotenoid biosynthesis > carotenes
Oryza sativa Japonica Group, MapMan bin assignment (MapMan store resource 541)

Identifier: 9.1.6.1
Parent bin: Secondary metabolism > terpenoids > carotenoid biosynthesis
Child terms with annotated genes: Secondary metabolism > terpenoids > carotenoid biosynthesis > carotenes > phytoene synthase (PSY) (3); Secondary metabolism > terpenoids > carotenoid biosynthesis > carotenes > phytoene desaturase (PDS) (1); Secondary metabolism > terpenoids > carotenoid biosynthesis > carotenes > zeta-carotene isomerase (Z-ISO) (1); Secondary metabolism > terpenoids > carotenoid biosynthesis > carotenes > zeta-carotene desaturase (ZDS) (1); Secondary metabolism > terpenoids > carotenoid biosynthesis > carotenes > lycopene epsilon cyclase (LCY-e) (1); Secondary metabolism > terpenoids > carotenoid biosynthesis > carotenes > lycopene beta cyclase (LCY-b) (1); Secondary metabolism > terpenoids > carotenoid biosynthesis > carotenes > carotenoid isomerase (CrtISO) (1)

Secondary metabolism > terpenoids > carotenoid biosynthesis > carotenes > phytoene synthase (PSY) (3):
- LOC4342137 (phytoene synthase 2, chloroplastic)
- LOC4352846 (phytoene synthase 2, chloroplastic)
- LOC4347813 (phytoene synthase 2, chloroplastic)

Secondary metabolism > terpenoids > carotenoid biosynthesis > carotenes > phytoene desaturase (PDS) (1):
LOC4331854

Secondary metabolism > terpenoids > carotenoid biosynthesis > carotenes > zeta-carotene isomerase (Z-ISO) (1):
LOC4352042

Secondary metabolism > terpenoids > carotenoid biosynthesis > carotenes > zeta-carotene desaturase (ZDS) (1):
- LOC4342680 (zeta-carotene desaturase, chloroplastic/chromoplastic)

Secondary metabolism > terpenoids > carotenoid biosynthesis > carotenes > lycopene epsilon cyclase (LCY-e) (1):
LOC4324196

Secondary metabolism > terpenoids > carotenoid biosynthesis > carotenes > lycopene beta cyclase (LCY-b) (1):
LOC4328572

Secondary metabolism > terpenoids > carotenoid biosynthesis > carotenes > carotenoid isomerase (CrtISO) (1):
- LOC4350758 (prolycopene isomerase 1, chloroplastic)
